Organism: Photobacterium malacitanum. Proteins placed by automatic annotation (unreviewed entries).

Sub-pathway: 1-deoxy-D-xylulose 5-phosphate from D-glyceraldehyde 3-phosphate and pyruvate
Step 1 of 1: 1-deoxy-D-xylulose-5-phosphate synthase (EC 2.2.1.7). Genes: dxs (PMAL9190_01008, A0A1Y6M9V6)
  D-glyceraldehyde 3-phosphate + pyruvate + H(+) = 1-deoxy-D-xylulose 5-phosphate + CO2 [RHEA:12605]

Pathway: 1-deoxy-D-xylulose 5-phosphate biosynthesis (metabolic intermediate biosynthesis) in Photobacterium malacitanum.
